A KEGG organism pathway
Organism: Proteus vulgaris (Prokaryotes > Bacteria > Enterobacteria > Proteus)
The steps and any description are KEGG's general ones. This genome's genes are matched to them by orthology.

Reactions:
- L-Methionine => S-Adenosyl-L-methionine. Orthophosphate + Diphosphate + S-Adenosyl-L-methionine <=> ATP + L-Methionine + H2O (R00177, EC 2.5.1.6). Catalysed by S-adenosylmethionine synthetase: metK (CRN77_08635).
- 3-Dehydroshikimate => 3,5-Dehydroshikimate. 3-Dehydroshikimate + NADP+ <=> 3,5-Dehydroshikimate + NADPH + H+ (R12885, EC 1.1.1.25). Catalysed by shikimate dehydrogenase: CRN77_03205.

Name of this pathway: Biosynthesis of various plant secondary metabolites - Proteus vulgaris
KEGG pathway pvg00999
Class: Metabolism > Biosynthesis of other secondary metabolites
